Chlorocyclohexane and chlorobenzene degradation - Micromonospora maris
KEGG pathway vma00361
Organism: Micromonospora maris (Prokaryotes > Bacteria > Actinomycetota > Micromonospora)
Derived from the reference map by orthology, which does not show that the pathway is active here.
Class: Metabolism > Xenobiotics biodegradation and metabolism

Reactions:
  2,5-Dichloro-carboxymethylenebut-2-en-4-olide => 2,5-Dichloro-4-oxohex-2-enedioate. 2,5-Dichloro-carboxymethylenebut-2-en-4-olide + H2O <=> 2,5-Dichloro-4-oxohex-2-enedioate (R06835, EC 3.1.1.45). Catalysed by carboxymethylenebutenolidase: VAB18032_09225.
  cis-2-Chloro-4-carboxymethylenebut-2-en-1,4-olide => 2-Chloromaleylacetate. cis-2-Chloro-4-carboxymethylenebut-2-en-1,4-olide + H2O <=> 2-Chloromaleylacetate (R05511, EC 3.1.1.45). Catalysed by carboxymethylenebutenolidase: VAB18032_09225.
  trans-4-Carboxymethylenebut-2-en-4-olide => 2-Maleylacetate. trans-4-Carboxymethylenebut-2-en-4-olide + H2O <=> 2-Maleylacetate (R06838, EC 3.1.1.45). Catalysed by carboxymethylenebutenolidase: VAB18032_09225.
  cis-4-Carboxymethylenebut-2-en-4-olide => 2-Maleylacetate. cis-4-Carboxymethylenebut-2-en-4-olide + H2O <=> 2-Maleylacetate (R03893, EC 3.1.1.45). Catalysed by carboxymethylenebutenolidase: VAB18032_09225.
  Protoanemonin => cis-Acetylacrylate. Protoanemonin + H2O <=> cis-Acetylacrylate (R05510, EC 3.1.1.45). Catalysed by carboxymethylenebutenolidase: VAB18032_09225.
  2,3,5-Trichlorodienelactone => 2,3,5-Trichloromaleylacetate. 2,3,5-Trichlorodienelactone + H2O <=> 2,3,5-Trichloromaleylacetate (R09136, EC 3.1.1.45). Catalysed by carboxymethylenebutenolidase: VAB18032_09225.

Compounds on the reference map, across all species:
CO2; Succinate; Catechol; Phenol; Glycolate; Hydroquinone; 2-Hydroxymuconate semialdehyde; Benzene; 4-Chlorophenol; 2-Maleylacetate; 4-Chlorocatechol; Pentachlorophenol; 2,4-Dichlorophenol; Benzene-1,2,4-triol; 3,5-Dichlorocatechol; Tetrachlorohydroquinone; 2-Chloro-cis,cis-muconate; 3-Chloro-cis,cis-muconate; 2,4-Dichlorophenoxyacetate; 2,4-Dichloro-cis,cis-muconate; cis-1,2-Dihydrobenzene-1,2-diol; cis-4-Carboxymethylenebut-2-en-4-olide; 2-Chloro-2,5-dihydro-5-oxofuran-2-acetate; cis-2-Chloro-4-carboxymethylenebut-2-en-1,4-olide; trans-2-Chloro-4-carboxymethylenebut-2-en-1,4-olide; 3-Chlorocatechol; 6-Chlorobenzene-1,2,4-triol; 2-Chloromaleylacetate; 1,2,4-Trichlorobenzene; gamma-Pentachlorocyclohexene; 1,3,4,6-Tetrachloro-1,4-cyclohexadiene; 2,4,5-Trichloro-2,5-cyclohexadiene-1-ol; 2,5-Dichloro-2,5-cyclohexadiene-1,4-diol; 2,5-Dichlorohydroquinone; Chlorohydroquinone; 2,5-Dichlorophenol; cis,cis-4-Hydroxymuconic semialdehyde; Chloroacetic acid; beta-1,2,3,4,5,6-Hexachlorocyclohexane; delta-3,4,5,6-Tetrachlorocyclohexene; Chlorobenzene; Lindane; 4-Chlorophenoxyacetate; 5-Chloro-2-hydroxymuconic semialdehyde; Protoanemonin; cis-Acetylacrylate; 1,4-Dichlorobenzene; 3,6-Dichloro-cis-1,2-dihydroxycyclohexa-3,5-diene; 3,6-Dichlorocatechol; 2,5-Dichloro-cis,cis-muconate; 2,6-Dichlorophenol; 2,6-Dichlorohydroquinone; 2,4,6-Trichlorophenol; 2,3,6-Trichlorohydroquinone; 2,4,5-Trichlorophenoxyacetic acid; 2,4,5-Trichlorophenol; 5-Chloro-1,2,4-trihydroxybenzene; 2-Hydroxy-1,4-benzoquinone; 5,6-Dichloro-1,3-cyclohexadiene; 3,4,6-Trichlorocatechol; 3,4,6-Trichloro-cis-1,2-dihydroxycyclohexa-3,5-diene; 2,3,5-Trichloro-cis,cis-muconate; 2,5-Dichloro-carboxymethylenebut-2-en-4-olide; 2,5-Dichloro-4-oxohex-2-enedioate; 2-Chloro-3-oxoadipate; 3-Chloro-cis-1,2-dihydroxycyclohexa-3,5-diene; trans-4-Carboxymethylenebut-2-en-4-olide; 2,4-Dichloroaniline; 4-Chloroaniline; beta-2,3,4,5,6-Pentachlorocyclohexanol; beta-2,3,5,6-Tetrachloro-1,4-cyclohexanediol; 3-Chloro-2-hydroxymuconic semialdehyde; 1,2,3,4-Tetrachlorobenzene; cis-Chlorobenzene dihydrodiol; Tetrachlorocatechol; Tetrachloro-cis,cis-muconate; 2,3,5-Trichlorodienelactone; 2,3,5-Trichloromaleylacetate; 2,4-Dichloro-3-oxoadipate; Chloranil; 2,6-Dichloro-p-benzoquinone; 2,5-Dichloro-p-benzoquinone; 5-Chloro-2-hydroxy-p-benzoquinone
